L-serine biosynthesis in Probosciger aterrimus

Class: Amino-acid biosynthesis. Proteins placed by automatic annotation (unreviewed entries).

Sub-pathway: L-serine from 3-phospho-D-glycerate
Step 1 of 3: phosphoglycerate dehydrogenase (EC 1.1.1.95). Genes: Phgdh (PROATE_R03528, A0A7K5FF13)
  (2R)-3-phosphoglycerate + NAD(+) = 3-phosphooxypyruvate + NADH + H(+) [RHEA:12641]
Step 2 of 3: phosphoserine transaminase (EC 2.6.1.52). Genes: Psat1 (PROATE_R08580, A0A7K5FLE4)
  O-phospho-L-serine + 2-oxoglutarate = 3-phosphooxypyruvate + L-glutamate [RHEA:14329]
Step 3 of 3: phosphoserine phosphatase (EC 3.1.3.3). Genes: Psph (PROATE_R11945, A0A7K5FA18)
  O-phospho-D-serine + H2O = D-serine + phosphate [RHEA:24873]
  O-phospho-L-serine + H2O = L-serine + phosphate [RHEA:21208]
